EMBL GEMs Algoriphagus ratkowskyi DSM 22686: Energy Metabolism
Organism: Algoriphagus ratkowskyi DSM 22686
4 reactions and 4 genes.
The model file names no subsystems; reactions are grouped by the subsystem or pathway that their identifiers have in BiGG, VMH, KEGG or MetaCyc, so a group may be only a fragment of its pathway.

1. Menaquinone:FAD oxidoreductase
   FADH2 + Menaquinone 8 -> FAD + Menaquinol 8  (cytosol)
   Genes: WP_086499224.1 and WP_086502355.1 and WP_086502356.1

2. Quinon:iron(III) oxidoreductase
   2 Fe3+ [extracellular space] + Ubiquinol [cytosol] -> 2 Fe2+ [extracellular space] + 2 H+ [extracellular space] + Ubiquinone [cytosol]

3. NAD:FAD oxidoreductase
   FADH2 + 2 NAD+ + Ferredoxin (reduced form 4:2) <-> FAD + 2 NADH + Ferredoxin (oxidized form 4:2)  (cytosol)
   Genes: WP_086502355.1 and WP_086502356.1

4. Succinate dehydrogenase cytochrome b
   FADH2 + Ubiquinone -> FAD + Ubiquinol  (cytosol)
   Genes: WP_086503004.1